Alanine, aspartate and glutamate metabolism - Campylobacter mucosalis
KEGG pathway cmuc00250
Organism: Campylobacter mucosalis (Prokaryotes > Bacteria > Campylobacterota > Campylobacter)
Derived from the reference map by orthology, which does not show that the pathway is active here.
Class: Metabolism > Amino acid metabolism

## Reactions
- L-Glutamate <=> Ammonia + 2-Oxoglutarate. L-Glutamate + NADP+ + H2O <=> 2-Oxoglutarate + Ammonia + NADPH + H+ (R00248, EC 1.4.1.13). Catalysed by glutamate synthase (NADPH) large chain: gltB (CMCT_1451); glutamate synthase (NADPH) small chain: gltD (CMCT_1450).
- L-Glutamine + 2-Oxoglutarate => L-Glutamate. 2 L-Glutamate + NADP+ <=> L-Glutamine + 2-Oxoglutarate + NADPH + H+ (R00114, EC 1.4.1.13). Catalysed by glutamate synthase (NADPH) large chain: gltB; glutamate synthase (NADPH) small chain: gltD.
- L-Glutamate => L-Glutamine. ATP + L-Glutamate + Ammonia <=> ADP + Orthophosphate + L-Glutamine (R00253, EC 6.3.1.2). Catalysed by glutamine synthetase: glnA (CMCT_1299).
- L-Glutamine => Ammonia + L-Glutamate. L-Glutamine + H2O <=> L-Glutamate + Ammonia (R00256, EC 3.5.1.2, 6.3.5.5). Catalysed by carbamoyl-phosphate synthase large subunit: carB (CMCT_1534); carbamoyl-phosphate synthase small subunit: carA (CMCT_0348); phosphoribosylformylglycinamidine synthase subunit PurQ / glutaminase: purQ (CMCT_0944).
- L-Glutamine => Carbamoyl phosphate. 2 ATP + L-Glutamine + HCO3- + H2O <=> 2 ADP + Orthophosphate + L-Glutamate + Carbamoyl phosphate (R00575, EC 6.3.5.5). Catalysed by carbamoyl-phosphate synthase large subunit: carB; carbamoyl-phosphate synthase small subunit: carA.
- L-Glutamine => D-Glucosamine 6-phosphate. L-Glutamine + D-Fructose 6-phosphate <=> L-Glutamate + D-Glucosamine 6-phosphate (R00768, EC 2.6.1.16). Catalysed by glutamine---fructose-6-phosphate transaminase (isomerizing): glmS (CMCT_0622).
- L-Glutamine => 5-Phosphoribosylamine. 5-Phosphoribosylamine + Diphosphate + L-Glutamate <=> L-Glutamine + 5-Phospho-alpha-D-ribose 1-diphosphate + H2O (R01072, EC 2.4.2.14). Catalysed by amidophosphoribosyltransferase: purF (CMCT_0131).
- L-Aspartate <=> Oxaloacetate. L-Aspartate + 2-Oxoglutarate <=> Oxaloacetate + L-Glutamate (R00355, EC 2.6.1.1). Catalysed by aspartate aminotransferase: aspB (CMCT_0826).
- L-Asparagine => L-Aspartate. L-Asparagine + H2O <=> L-Aspartate + Ammonia (R00485, EC 3.5.1.1). Catalysed by L-asparaginase: ansB (CMCT_0730).
- L-Aspartate => Fumarate. L-Aspartate <=> Fumarate + Ammonia (R00490, EC 4.3.1.1). Catalysed by aspartate ammonia-lyase: aspA (CMCT_0049).
- L-Aspartate <=> D-Aspartate (R00491, EC 5.1.1.13). Catalysed by aspartate racemase: CMCT_0640.
- L-Aspartate => N6-(1,2-Dicarboxyethyl)-AMP. GTP + IMP + L-Aspartate <=> GDP + Orthophosphate + N6-(1,2-Dicarboxyethyl)-AMP (R01135, EC 6.3.4.4). Catalysed by adenylosuccinate synthase: purA (CMCT_0344).
- N6-(1,2-Dicarboxyethyl)-AMP => Fumarate. N6-(1,2-Dicarboxyethyl)-AMP <=> Fumarate + AMP (R01083, EC 4.3.2.2). Catalysed by adenylosuccinate lyase: purB (CMCT_0019).
- L-Aspartate => N-Carbamoyl-L-aspartate. Carbamoyl phosphate + L-Aspartate <=> Orthophosphate + N-Carbamoyl-L-aspartate (R01397, EC 2.1.3.2). Catalysed by aspartate carbamoyltransferase catalytic subunit: pyrB (CMCT_1182).
- L-Aspartate => N-(L-Arginino)succinate. ATP + L-Citrulline + L-Aspartate <=> AMP + Diphosphate + N-(L-Arginino)succinate (R01954, EC 6.3.4.5). Catalysed by argininosuccinate synthase: argG (CMCT_0986).
- N-(L-Arginino)succinate => Fumarate. N-(L-Arginino)succinate <=> Fumarate + L-Arginine (R01086, EC 4.3.2.1). Catalysed by argininosuccinate lyase: argH (CMCT_1166).
